Ethanolamine degradation in Tessaracoccus defluvii

Class: Amine and polyamine degradation. Proteins placed by automatic annotation (unreviewed entries).

Member: ethanolamine ammonia-lyase (EC 4.3.1.7). Genes: eutB (H9L22_02560, A0A7H0H746), eutC (H9L22_02565, A0A7H0H747), eutC (H9L22_07240, A0A7H0H966)
  ethanolamine = acetaldehyde + NH4(+) [RHEA:15313]
